Hexose metabolism in Vibrio brasiliensis LMG 20546

Class: Carbohydrate metabolism. Proteins placed by automatic annotation (unreviewed entries).

Member: aldose 1-epimerase (EC 5.1.3.3). Genes: galM (VIBR0546_18181, E8LPV1), VIBR0546_17278 (E8LWQ3)
  alpha-D-glucose = beta-D-glucose [RHEA:10264]
